Organism: Homo sapiens

Components:
TIGIT (T-cell immunoreceptor with Ig and ITIM domains, UniProt Q495A1)
ZDHHC6 (Palmitoyltransferase ZDHHC6, UniProt Q9H6R6)

hu.MAP: huMAP3_07517.1
Evidence: machine learning method evidence used in automatic assertion (ECO:0008004)

Complex: Predicted complex TIGIT-ZDHHC6
Complex Portal accession: CPX-18977